Pathway: Bacterial secretion system - Rosistilla ulvae
KEGG pathway ruv03070
Organism: Rosistilla ulvae (Prokaryotes > Bacteria > Planctomycetota > Rosistilla)
Derived from the reference map by orthology, which does not show that the pathway is active here.
Class: Environmental Information Processing > Membrane transport

[Genes]
* EC9_09750: flagellar assembly protein H [K03223]
* EC9_10430: hypothetical protein [K02455]
* xcpT_16 (EC9_40910): Type II secretion system protein G precursor [K02456]
* EC9_40890: hypothetical protein [K02458]
* xpsE_3 (EC9_29060): Type II secretion system protein E [K02454; EC 7.4.2.8]
* secY (EC9_47990): Protein translocase subunit SecY [K03076]
* EC9_13220: preprotein translocase subunit YajC [K03210]
* EC9_23110: preprotein translocase subunit SecA [K03070; EC 7.4.2.8]
* EC9_37250: preprotein translocase subunit SecA [K03070; EC 7.4.2.8]
* EC9_37870: preprotein translocase subunit SecA [K03070; EC 7.4.2.8]
* EC9_39640: preprotein translocase subunit SecA [K03070; EC 7.4.2.8]
* EC9_48380: preprotein translocase subunit SecA [K03070; EC 7.4.2.8]
* EC9_49300: preprotein translocase subunit SecA [K03070; EC 7.4.2.8]
* ftsY (EC9_01140): Signal recognition particle receptor FtsY [K03110]
* ffh (EC9_08900): Signal recognition particle protein [K03106; EC 3.6.5.4]
* tatAd (EC9_07560): Sec-independent protein translocase protein TatAd [K03116]
* EC9_07570: twin arginine translocase protein A [K03116]
* tatC2 (EC9_00770): Sec-independent protein translocase protein TatCy [K03118]
* EC9_37960: Phage-related baseplate assembly protein [K11904]
* EC9_15540: hypothetical protein [K11903]
* clpB_1 (EC9_15480): Chaperone protein ClpB [K11907]
